Atrazine degradation in Coniochaeta ligniaria NRRL 30616

Class: Xenobiotic degradation. Proteins placed by automatic annotation (unreviewed entries).

Sub-pathway: biuret from cyanurate
Step 1 of 1: cyanuric acid amidohydrolase (EC 3.5.2.15). Genes: CONLIGDRAFT_148674 (A0A1J7INT8)
  cyanurate + H2O = 1-carboxybiuret + H(+) [RHEA:70363]
